Organism: Rattus norvegicus

Inferred computationally, by protein orthology, from the curated human pathway; names of forms and residue numbers follow that pathway's proteins.

Steps (the source gives no order):

Step 1: Proteasomal cleavage of partially digested antigen (immunoproteasome catalyst)
Equation: partially digested Ag + H2O => oligopeptide + oligopeptide fragment (8-16aa) + oligopeptide fragment (3-7aa)
Compartment: cytosol
Catalysed by: Immunoproteasome, endopeptidase activity (active unit: PSMB10, PSMB8, PSMB9)
Where:
  oligopeptide fragment (8-16aa) = oligopeptide
  oligopeptide fragment (3-7aa) = oligopeptide
  Immunoproteasome = complex of 20S immunoproteasome core particle, PA28-alpha-beta heteroheptamer
  20S immunoproteasome core particle = complex of 2 20S CP outer ring, 2 20S CP immunoproteasome inner ring
  20S CP outer ring = complex of PSMA2, PSMA4, PSMA3, PSMA5, PSMA7, PSMA6, PSMA1
  20S CP immunoproteasome inner ring = complex of PSMB4, PSMB8, Homologues of PSMB6, PSMB10, PSMB9, PSMB3, PSMB7
  Homologues of PSMB6 = any of Psmb6l1(35-239), PSMB6
  PA28-alpha-beta heteroheptamer = complex of 4 PSME1, 3 PSME2
References, PMID: 15944226, 17039255, 25033340, 23495936, 24418325, 15908954, 35858375, 35563886, 38600324, 33531497, 33262340, 26636107, 35799704, 15224092, 29167449, 11350924, 25688236, 38458995, 19917696, 30061897, 20351195

Step 2: Fusion of ERC and phagosome
Equation: Class I MHC HC:B2M:Erp57 [recycling endosome membrane] + phospho-Snap23 [phagocytic vesicle membrane] + VAMP8,VAMP3 [recycling endosome membrane] => Class I MHC HC:B2M:Erp57 [phagocytic vesicle membrane] + p-S95-SNAP23:VAMP8,VAMP3 [phagocytic vesicle membrane]
Where:
  Class I MHC HC:B2M:Erp57 = complex of Class I MHC heavy chain (MHC HC), PDIA3, B2M(21-119)
  Class I MHC heavy chain (MHC HC) = any of Homologues of HLA class I histocompatibility antigen, Cw-7 alpha chain precursor, Homologues of HLA class I histocompatibility antigen, alpha chain F precursor, HLA class I histocompatibility antigen, alpha chain G precursor homologue A0A8I5ZTS2, Homologues of class I MHC B7
  Homologues of HLA class I histocompatibility antigen, Cw-7 alpha chain precursor = any of HLA class I histocompatibility antigen, Cw-7 alpha chain precursor homologue A0A0G2K1E1, HLA class I histocompatibility antigen, Cw-7 alpha chain precursor homologue A0A0G2K4S5, HLA class I histocompatibility antigen, Cw-7 alpha chain precursor homologue A0A8I6ASE5, HLA class I histocompatibility antigen, Cw-7 alpha chain precursor homologue A0A8J8XB15, HLA class I histocompatibility antigen, Cw-7 alpha chain precursor homologue A0A8J8Y6P7, HLA class I histocompatibility antigen, Cw-7 alpha chain precursor homologue A0A8J8YPS9, Rt1-ec3 (RT1-A2), HLA class I histocompatibility antigen, Cw-7 alpha chain precursor homologue F1LQF2
  Homologues of HLA class I histocompatibility antigen, alpha chain F precursor = any of RT1-N3(22-346), HLA class I histocompatibility antigen, alpha chain F precursor homologue A0A8I5ZTS2, RT1-M10-ps5 (H2-m10.6l)(22-346), HLA class I histocompatibility antigen, alpha chain F precursor homologue A0A8I6ADU9, HLA class I histocompatibility antigen, alpha chain F precursor homologue A0A8I6AK64, AABR07044308.1(22-346), RT1-M1-5, HLA class I histocompatibility antigen, alpha chain F precursor homologue A0A8J8XQ64, RT1-M5(22-346), RT1-M6-2, RT1-M1-2 homologue Q6MFZ3(22-346), RT1-M10-ps1 homologue Q6MFZ4(22-346), RT1-M2(22-346)
  Homologues of class I MHC B7 = any of RT1-N3(25-362), class I MHC B7 homologue A0A8I5ZTS2, RT1-M10-ps5 (H2-m10.6l)(25-362), class I MHC B7 homologue A0A8I6ADU9, class I MHC B7 homologue A0A8I6AK64, AABR07044308.1(25-362), RT1-M1-5, class I MHC B7 homologue A0A8J8XQ64, RT1-M5(25-362), RT1-M6-2, RT1-M1-2 homologue Q6MFZ3(25-362), RT1-M10-ps1 homologue Q6MFZ4(25-362), RT1-M2(25-362)
  phospho-Snap23: with O-phospho-L-serine at 95
  VAMP8,VAMP3 = any of VAMP3, VAMP8
  p-S95-SNAP23:VAMP8,VAMP3 = complex of VAMP8,VAMP3, phospho-Snap23
References, PMID: 25083866

Step 3: Export of peptide loaded MHC class I complex to PM
Equation: Ag peptide bound class I MHC [phagocytic vesicle membrane] => Antigen peptide bound class I MHC [plasma membrane]
Where:
  Ag peptide bound class I MHC = complex of oligopeptide fragment, Class I MHC HC:B2M
  Class I MHC HC:B2M = complex of B2M(21-119), Class I MHC heavy chain (MHC HC)
  Antigen peptide bound class I MHC = complex of Antigen, Beta-2-microglobulin:class I MHC heavy chain Complex
  Beta-2-microglobulin:class I MHC heavy chain Complex = complex of B2M(21-119), MHC Class I
  MHC Class I = any of Homologues of HLA class I histocompatibility antigen, alpha chain F precursor, HLA class I histocompatibility antigen, alpha chain G precursor homologue A0A8I5ZTS2, Homologues of class I MHC B7, Homologues of HLA class I histocompatibility antigen, Cw-7 alpha chain precursor
References, PMID: 19217269, 14508490

Members (43): A0A0G2K1E1, A0A0G2K4S5, A0A8I5ZTS2, A0A8I6ADU9, A0A8I6AK64, A0A8I6ASE5, A0A8J8XB15, A0A8J8XQ64, A0A8J8Y6P7, A0A8J8YPS9, AABR07044308.1, B2m, F1LQF2, H2-m10.6l, Pdia3, Psma1, Psma2, Psma3, Psma4, Psma5, Psma6, Psma7, Psmb10, Psmb3, Psmb4, Psmb6, Psmb6l1, Psmb7, Psmb8, Psmb9, Psme1, Psme2, Q6MFZ3, Q6MFZ4, RT1-A2, RT1-M1-5, RT1-M2, RT1-M5, RT1-M6-2, RT1-N3, Snap23, Vamp3, Vamp8

These steps make up the pathway: ER-Phagosome pathway
Reactome R-RNO-1236974; GO: antigen processing and presentation of exogenous peptide antigen via MHC class I, TAP-dependent (GO:0002479)

Part of: Antigen processing-Cross presentation

References, PMID: 14508489, 18802471, 12669019, 15845646, 17027300, 14561893, 16213220, 20171863, 22915823, 15728715, 12151002, 18006660, 14508490